A KEGG organism pathway
Organism: Desulforamulus reducens (Prokaryotes > Bacteria > Clostridia > Desulforamulus)
Derived from the reference map by orthology, which does not show that the pathway is active here.

Genes:
* Dred_2003: DNA end-binding protein Ku [K10979]
* Dred_1986: DNA primase, small subunit [K01971; EC 6.5.1.1]

The pathway described above: Non-homologous end-joining - Desulforamulus reducens
KEGG pathway drm03450
Class: Genetic Information Processing > Replication and repair
